Tetrahydrofolate biosynthesis in Fulvimarina pelagi HTCC2506

Class: Cofactor biosynthesis. Proteins placed by automatic annotation (unreviewed entries).

Sub-pathway: 7,8-dihydrofolate from 2-amino-4-hydroxy-6-hydroxymethyl-7,8-dihydropteridine diphosphate and 4-aminobenzoate
Step 1 of 2: dihydropteroate synthase (EC 2.5.1.15). Genes: FP2506_09036 (Q0G5T9)
  (7,8-dihydropterin-6-yl)methyl diphosphate + 4-aminobenzoate = 7,8-dihydropteroate + diphosphate [RHEA:19949]
Step 2 of 2: tetrahydrofolate synthase (EC 6.3.2.17). Genes: FP2506_05791 (Q0G7N8)
  (6S)-5,6,7,8-tetrahydrofolyl-(gamma-L-Glu)(n) + L-glutamate + ATP = (6S)-5,6,7,8-tetrahydrofolyl-(gamma-L-Glu)(n+1) + ADP + phosphate + H(+) [RHEA:10580]

Sub-pathway: 5,6,7,8-tetrahydrofolate from 7,8-dihydrofolate
Step 1 of 1: dihydrofolate reductase (EC 1.5.1.3). Genes: FP2506_18569 (Q0G0R9)
  (6S)-5,6,7,8-tetrahydrofolate + NADP(+) = 7,8-dihydrofolate + NADPH + H(+) [RHEA:15009]

Not placed at a step:
Other members. Genes: FP2506_09031 (Q0G5U0)
